# Glycine, serine and threonine metabolism - Paralysiella testudinis
KEGG pathway ptes00260
Organism: Paralysiella testudinis (Prokaryotes > Bacteria > Betaproteobacteria > Paralysiella)
Projected from a reference pathway through KEGG orthologs, so not all of it need apply to this organism.
Class: Metabolism > Amino acid metabolism

Serine is derived from 3-phospho-D-glycerate, an intermediate of glycolysis, and glycine is derived from serine. Threonine is an essential amino acid, which animals cannot synthesize. In bacteria and plants, threonine is derived from aspartate.

## Threonine biosynthesis, aspartate => homoserine => threonine (module M00018, complete in this genome)
1) L-Aspartate => 4-Phospho-L-aspartate. ATP + L-Aspartate <=> ADP + 4-Phospho-L-aspartate (R00480, EC 2.7.2.4). Catalysed by aspartate kinase: JQU52_11385.
2) 4-Phospho-L-aspartate => L-Aspartate 4-semialdehyde. L-Aspartate 4-semialdehyde + Orthophosphate + NADP+ <=> 4-Phospho-L-aspartate + NADPH + H+ (R02291, EC 1.2.1.11). Catalysed by aspartate-semialdehyde dehydrogenase: asd (JQU52_03685).
3) L-Aspartate 4-semialdehyde <=> L-Homoserine. L-Homoserine + NAD+ <=> L-Aspartate 4-semialdehyde + NADH + H+ (R01773, EC 1.1.1.3). Catalysed by homoserine dehydrogenase: JQU52_10720. Alternatively: L-Homoserine + NADP+ <=> L-Aspartate 4-semialdehyde + NADPH + H+ (R01775, EC 1.1.1.3). Catalysed by homoserine dehydrogenase: JQU52_10720.
4) L-Homoserine => O-Phospho-L-homoserine. ATP + L-Homoserine <=> ADP + O-Phospho-L-homoserine (R01771, EC 2.7.1.39). Catalysed by homoserine kinase type II: thrB (JQU52_03675).
5) O-Phospho-L-homoserine => L-Threonine. O-Phospho-L-homoserine + H2O <=> L-Threonine + Orthophosphate (R01466, EC 4.2.3.1). Catalysed by threonine synthase: JQU52_10760.

## Betaine biosynthesis, choline => betaine (module M00555, complete in this genome)
1) Choline => Betaine aldehyde. Choline + Acceptor <=> Betaine aldehyde + Reduced acceptor (R01025, EC 1.1.99.1). Catalysed by choline dehydrogenase: betA (JQU52_09720).
2) Betaine aldehyde => Betaine. Betaine aldehyde + NAD+ + H2O <=> Betaine + NADH + 2 H+ (R02565, EC 1.2.1.8). Catalysed by betaine-aldehyde dehydrogenase: betB (JQU52_09725). Alternatively: Betaine aldehyde + NADP+ + H2O <=> Betaine + NADPH + 2 H+ (R02566, EC 1.2.1.8). Catalysed by betaine-aldehyde dehydrogenase: betB.

## Glycine cleavage system (module M00621, complete in this genome)
1) Glycine + Lipoylprotein <=> [Protein]-S8-aminomethyldihydrolipoyllysine + CO2 (R03425, EC 1.4.4.2). Catalysed by glycine cleavage system P protein (glycine dehydrogenase): gcvP (JQU52_12730).
2) [Protein]-S8-aminomethyldihydrolipoyllysine + Tetrahydrofolate <=> Dihydrolipoylprotein + 5,10-Methylenetetrahydrofolate + Ammonia (R04125, EC 2.1.2.10). Catalysed by glycine cleavage system T protein (aminomethyltransferase): gcvT (JQU52_12790).
3) Dihydrolipoylprotein => Lipoylprotein. Dihydrolipoylprotein + NAD+ <=> Lipoylprotein + NADH + H+ (R03815, EC 1.8.1.4). Catalysed by dihydrolipoyl dehydrogenase: lpdA (JQU52_08465), JQU52_09760, lpdA (JQU52_11290).
4) From the substrate of step 2: Glycine + Tetrahydrofolate => Ammonia + 5,10-Methylenetetrahydrofolate. Glycine + Tetrahydrofolate + NAD+ <=> 5,10-Methylenetetrahydrofolate + Ammonia + CO2 + NADH + H+ (R01221, EC 1.4.1.27). Catalysed by glycine cleavage system P protein (glycine dehydrogenase): gcvP; dihydrolipoyl dehydrogenase: lpdA, JQU52_09760; glycine cleavage system T protein (aminomethyltransferase): gcvT; glycine cleavage system H protein: gcvH (JQU52_12785).

## Serine biosynthesis, glycerate-3P => serine (module M00020, partly present)
1) 3-Phospho-D-glycerate <=> 3-Phosphonooxypyruvate. Reaction R01513. No gene is listed for this step.
2) 3-Phosphonooxypyruvate <=> O-Phospho-L-serine. O-Phospho-L-serine + 2-Oxoglutarate <=> 3-Phosphonooxypyruvate + L-Glutamate (R04173, EC 2.6.1.52). Catalysed by phosphoserine aminotransferase: serC (JQU52_08955).
3) O-Phospho-L-serine => L-Serine. O-Phospho-L-serine + H2O <=> L-Serine + Orthophosphate (R00582, EC 3.1.3.3). Catalysed by phosphoserine phosphatase: serB (JQU52_14240).

## Further reactions
- Glycine <=> L-Serine. 5,10-Methylenetetrahydrofolate + Glycine + H2O <=> Tetrahydrofolate + L-Serine (R00945, EC 2.1.2.1). Catalysed by glycine hydroxymethyltransferase: JQU52_06955.
- L-Serine => Pyruvate. L-Serine <=> Pyruvate + Ammonia (R00220, EC 4.3.1.17, 4.3.1.19). Catalysed by L-serine dehydratase: JQU52_09815; threonine dehydratase: ilvA (JQU52_12720).
- L-Threonine <=> Glycine. L-Threonine <=> Glycine + Acetaldehyde (R00751, EC 4.1.2.48). Catalysed by threonine aldolase: JQU52_03075.
- Glycine => Guanidinoacetate. L-Arginine + Glycine <=> L-Ornithine + Guanidinoacetate (R00565, EC 2.1.4.1). Catalysed by glycine amidinotransferase: JQU52_13660.
- Glycine <=> L-Allothreonine. L-Allothreonine <=> Glycine + Acetaldehyde (R06171, EC 4.1.2.48). Catalysed by threonine aldolase: JQU52_03075.
- L-Allothreonine => L-2-Amino-3-oxobutanoic acid. L-Allothreonine + NADP+ <=> L-2-Amino-3-oxobutanoic acid + NADPH + H+ (R10851, EC 1.1.1.381). Catalysed by 3-hydroxy acid dehydrogenase / malonic semialdehyde reductase: JQU52_09160.
- L-Threonine => 2-Oxobutanoate. L-Threonine <=> 2-Oxobutanoate + Ammonia (R00996, EC 4.3.1.19). Catalysed by threonine dehydratase: ilvA.
- L-Serine <=> D-Serine (R00589, EC 5.1.1.10). Catalysed by amino-acid racemase: JQU52_12780; amino-acid racemase: JQU52_02965.
- D-Serine <=> Pyruvate. D-Serine <=> Pyruvate + Ammonia (R00221, EC 4.3.1.18). Catalysed by D-serine dehydratase: JQU52_04180.
- L-Serine => Phosphatidylserine. CDP-diacylglycerol + L-Serine <=> CMP + Phosphatidylserine (R01800, EC 2.7.8.8). Catalysed by CDP-diacylglycerol---serine O-phosphatidyltransferase: pssA (JQU52_04620).
- L-Serine => L-Tryptophan. L-Serine + Indoleglycerol phosphate <=> L-Tryptophan + D-Glyceraldehyde 3-phosphate + H2O (R02722, EC 4.2.1.20). Catalysed by tryptophan synthase alpha chain: JQU52_08250; tryptophan synthase beta chain: trpB (JQU52_08235), trpB (JQU52_09705).
- D-Glycerate <=> Hydroxypyruvate. D-Glycerate + NAD+ <=> Hydroxypyruvate + NADH + H+ (R01388, EC 1.1.1.29). Catalysed by glycerate dehydrogenase: JQU52_03115.
- D-Glycerate => 2-Phospho-D-glycerate. D-Glycerate + ATP <=> 2-Phospho-D-glycerate + ADP (R08572, EC 2.7.1.165). Catalysed by glycerate 2-kinase: JQU52_08280.
- 2-Phospho-D-glycerate <=> 3-Phospho-D-glycerate (R01518, EC 5.4.2.12). Catalysed by 2,3-bisphosphoglycerate-independent phosphoglycerate mutase: JQU52_11320.

## Modules complete in this genome
- Threonine biosynthesis, aspartate => homoserine => threonine (M00018)
- Betaine biosynthesis, choline => betaine (M00555)
- Glycine cleavage system (M00621)
